Protein modification > glycosylation > N-linked glycosylation > DPMS dolichol-phosphate-mannose synthase complex > catalytic component DPMS1
Capsicum annuum, MapMan bin assignment (PLAZA 5.0)

Identifier: 18.1.1.2.1
Parent bin: Protein modification > glycosylation > N-linked glycosylation > DPMS dolichol-phosphate-mannose synthase complex

Genes assigned to this bin (1):
- CAN.G311.117
